Pathway: Base excision repair - Pectobacterium polaris
KEGG pathway ppoa03410
Organism: Pectobacterium polaris (Prokaryotes > Bacteria > Enterobacteria > Pectobacterium)
The steps and any description are KEGG's general ones. This genome's genes are matched to them by orthology.
Only part of this genome's gene assignments is listed here.
Class: Genetic Information Processing > Replication and repair

Base excision repair (BER) is the predominant DNA damage repair pathway for the processing of small base lesions, derived from oxidation and alkylation damages. BER is normally defined as DNA repair initiated by lesion-specific DNA glycosylases and completed by either of the two sub-pathways: short-patch BER where only one nucleotide is replaced and long-patch BER where 2-13 nucleotides are replaced. Each sub-pathway of BER relies on the formation of protein complexes that assemble at the site of the DNA lesion and facilitate repair in a coordinated fashion. This process of complex formation appears to provide an increase in specificity and efficiency to the BER pathway, thereby facilitating the maintenance of genome integrity by preventing the accumulation of highly toxic repair intermediates.

Genes
  BJK05_04885: exodeoxyribonuclease III [K01142; EC 3.1.11.2]
  BJK05_03305: deoxyribonuclease IV [K01151; EC 3.1.21.2]
  BJK05_16945: DNA-3-methyladenine glycosidase [K01246; EC 3.2.2.20]
  BJK05_20925: DNA-3-methyladenine glycosylase [K01247; EC 3.2.2.21]
  ligA (BJK05_12020): DNA ligase (NAD(+)) LigA [K01972; EC 6.5.1.2]
  BJK05_16720: DNA ligase B [K01972; EC 6.5.1.2]
  BJK05_16625: DNA polymerase I [K02335; EC 2.7.7.7]
  BJK05_21455: A/G-specific adenine glycosylase [K03575; EC 3.2.2.31]
  BJK05_10570: uracil-DNA glycosylase [K03648; EC 3.2.2.27]
  BJK05_19750: double-stranded uracil-DNA glycosylase [K03649; EC 3.2.2.28]
  BJK05_01360: endonuclease VIII [K05522; EC 3.2.2.-, 4.2.99.18]
  BJK05_17300: DNA-formamidopyrimidine glycosylase [K10563; EC 3.2.2.23, 4.2.99.18]
  BJK05_05115: endonuclease III [K10773; EC 3.2.2.-, 4.2.99.18]
